EMBL GEMs Ochrobactrum pseudogrignonense K8: Membrane bioenergetics
Organism: Ochrobactrum pseudogrignonense K8
3 reactions and 1 gene.
The model file names no subsystems; reactions are grouped by the subsystem or pathway that their identifiers have in BiGG, VMH, KEGG or MetaCyc, so a group may be only a fragment of its pathway.

1. FMN reductase  NADPH dependent
   FMN + H+ + NADPH -> NADP+ + Flavin mononucleotide reduced  (cytosol)

2. Menauinol oxidase  72 protons
   4 H+ [cytosol] + 0.5 O2 [cytosol] + Menaquinol 7 [cytosol] -> H2O [cytosol] + 4 H+ [extracellular space] + Menaquinone 7 [cytosol]

3. NADH dehydrogenase  Menaquinone 7  no proton
   H+ + NADH + Menaquinone 7 -> NAD+ + Menaquinol 7  (cytosol)
   Genes: WP_064321739.1